Glycolysis / Gluconeogenesis - Penicillium psychrofluorescens
KEGG pathway ppsf00010
Organism: Penicillium psychrofluorescens (Eukaryotes > Fungi > Ascomycetes > Eurotiomycetes)
The steps and any description are KEGG's general ones. This genome's genes are matched to them by orthology.
Only part of this genome's gene assignments is listed here.
Class: Metabolism > Carbohydrate metabolism

Glycolysis (Embden-Meyerhof pathway), glucose => pyruvate (module M00001, complete in this genome):
(1) alpha-D-Glucose => alpha-D-Glucose 6-phosphate. ATP + alpha-D-Glucose <=> ADP + alpha-D-Glucose 6-phosphate (R01786, EC 2.7.1.1). Catalysed by hexokinase: PFLUO_LOCUS2739 (300788385), hxkB (300788443), glkA (300789010), PFLUO_LOCUS9241 (300795609).
(2) alpha-D-Glucose 6-phosphate <=> D-Fructose 6-phosphate (R13199, EC 5.3.1.9). Catalysed by glucose-6-phosphate isomerase: PFLUO_LOCUS3750 (300789509).
(3) D-Fructose 6-phosphate => D-Fructose 1,6-bisphosphate. ATP + D-Fructose 6-phosphate <=> ADP + D-Fructose 1,6-bisphosphate (R00756, EC 2.7.1.11). Catalysed by 6-phosphofructokinase 1: PFLUO_LOCUS5824 (300791812).
(4) D-Fructose 1,6-bisphosphate <=> Glycerone phosphate + D-Glyceraldehyde 3-phosphate (R01068, EC 4.1.2.13). Catalysed by fructose-bisphosphate aldolase, class II: PFLUO_LOCUS2157 (300787739), PFLUO_LOCUS2589 (300788218), PFLUO_LOCUS6139 (300792162), PFLUO_LOCUS6776 (300792869).
(5) Glycerone phosphate <=> D-Glyceraldehyde 3-phosphate. D-Glyceraldehyde 3-phosphate <=> Glycerone phosphate (R01015, EC 5.3.1.1). Catalysed by triosephosphate isomerase (TIM): PFLUO_LOCUS3907 (300789683), PFLUO_LOCUS5081 (300790988).
(6) D-Glyceraldehyde 3-phosphate <=> 3-Phospho-D-glyceroyl phosphate. D-Glyceraldehyde 3-phosphate + Orthophosphate + NAD+ <=> 3-Phospho-D-glyceroyl phosphate + NADH + H+ (R01061, EC 1.2.1.12). Catalysed by glyceraldehyde 3-phosphate dehydrogenase (phosphorylating): gpdA (300791735), PFLUO_LOCUS642 (300792474).
(7) 3-Phospho-D-glyceroyl phosphate <=> 3-Phospho-D-glycerate. ATP + 3-Phospho-D-glycerate <=> ADP + 3-Phospho-D-glyceroyl phosphate (R01512, EC 2.7.2.3). Catalysed by phosphoglycerate kinase: pgkA (300791247).
(8) 3-Phospho-D-glycerate <=> 2-Phospho-D-glycerate. 2-Phospho-D-glycerate <=> 3-Phospho-D-glycerate (R01518, EC 5.4.2.12). Catalysed by 2,3-bisphosphoglycerate-independent phosphoglycerate mutase: PFLUO_LOCUS4429 (300790263).
(9) 2-Phospho-D-glycerate <=> Phosphoenolpyruvate. 2-Phospho-D-glycerate <=> Phosphoenolpyruvate + H2O (R00658, EC 4.2.1.11). Catalysed by enolase 1/2/3: aspf22 (300787459), PFLUO_LOCUS5224 (300791146).
(10) Phosphoenolpyruvate => Pyruvate. ATP + Pyruvate <=> ADP + Phosphoenolpyruvate (R00200, EC 2.7.1.40). Catalysed by pyruvate kinase: PFLUO_LOCUS4309 (300790130).

Gluconeogenesis, oxaloacetate => fructose-6P (module M00003, complete in this genome):
(1) Oxaloacetate => Phosphoenolpyruvate. ATP + Oxaloacetate <=> ADP + Phosphoenolpyruvate + CO2 (R00341, EC 4.1.1.49). Catalysed by phosphoenolpyruvate carboxykinase (ATP): acuF (300788636).
(2) Phosphoenolpyruvate <=> 2-Phospho-D-glycerate. Reaction R00658 (aspf22, PFLUO_LOCUS5224), as in step 9 of module M00001.
(3) 2-Phospho-D-glycerate <=> 3-Phospho-D-glycerate. Reaction R01518 (PFLUO_LOCUS4429), as in step 8 of module M00001.
(4) 3-Phospho-D-glycerate <=> 3-Phospho-D-glyceroyl phosphate. Reaction R01512 (pgkA), as in step 7 of module M00001.
(5) 3-Phospho-D-glyceroyl phosphate <=> D-Glyceraldehyde 3-phosphate. Reaction R01061 (gpdA, PFLUO_LOCUS642), as in step 6 of module M00001.
(6) D-Glyceraldehyde 3-phosphate <=> Glycerone phosphate. Reaction R01015 (PFLUO_LOCUS3907, PFLUO_LOCUS5081), as in step 5 of module M00001.
(7) Glycerone phosphate + D-Glyceraldehyde 3-phosphate <=> D-Fructose 1,6-bisphosphate. Reaction R01068 (PFLUO_LOCUS2157, PFLUO_LOCUS2589, PFLUO_LOCUS6139, PFLUO_LOCUS6776), as in step 4 of module M00001.
(8) D-Fructose 1,6-bisphosphate => D-Fructose 6-phosphate. D-Fructose 1,6-bisphosphate + H2O <=> D-Fructose 6-phosphate + Orthophosphate (R00762, EC 3.1.3.11). Catalysed by fructose-1,6-bisphosphatase I: fbp1 (300795348).

Pyruvate oxidation, pyruvate => acetyl-CoA (module M00307, complete in this genome):
(1) Pyruvate + Thiamin diphosphate => 2-(alpha-Hydroxyethyl)thiamine diphosphate. Pyruvate + Thiamin diphosphate <=> 2-(alpha-Hydroxyethyl)thiamine diphosphate + CO2 (R00014, EC 1.2.4.1, 4.1.1.1). Catalysed by pyruvate dehydrogenase E1 component subunit alpha: PFLUO_LOCUS2562 (300788189), PFLUO_LOCUS4654 (300790513); pyruvate dehydrogenase E1 component subunit beta: PFLUO_LOCUS863 (300794929); pyruvate decarboxylase: PFLUO_LOCUS4623 (300790479), PFLUO_LOCUS6804 (300792901).
(2) 2-(alpha-Hydroxyethyl)thiamine diphosphate + Enzyme N6-(lipoyl)lysine <=> [Dihydrolipoyllysine-residue acetyltransferase] S-acetyldihydrolipoyllysine + Thiamin diphosphate (R03270, EC 1.2.4.1). Catalysed by pyruvate dehydrogenase E1 component subunit alpha: PFLUO_LOCUS2562, PFLUO_LOCUS4654; pyruvate dehydrogenase E1 component subunit beta: PFLUO_LOCUS863.
(3) [Dihydrolipoyllysine-residue acetyltransferase] S-acetyldihydrolipoyllysine <=> Acetyl-CoA + Enzyme N6-(dihydrolipoyl)lysine. Acetyl-CoA + Enzyme N6-(dihydrolipoyl)lysine <=> CoA + [Dihydrolipoyllysine-residue acetyltransferase] S-acetyldihydrolipoyllysine (R02569, EC 2.3.1.12). Catalysed by pyruvate dehydrogenase E2 component (dihydrolipoyllysine-residue acetyltransferase): PFLUO_LOCUS8338 (300794605).
- Alternative to steps 1-3: Pyruvate => Acetyl-CoA. Pyruvate + CoA + NAD+ <=> Acetyl-CoA + CO2 + NADH + H+ (R00209, EC 1.2.1.104). Catalysed by pyruvate dehydrogenase E1 component subunit alpha: PFLUO_LOCUS2562, PFLUO_LOCUS4654; pyruvate dehydrogenase E1 component subunit beta: PFLUO_LOCUS863; dihydrolipoyl dehydrogenase: PFLUO_LOCUS486 (300790741); pyruvate dehydrogenase E2 component (dihydrolipoyllysine-residue acetyltransferase): PFLUO_LOCUS8338.
(4) Enzyme N6-(dihydrolipoyl)lysine <=> Enzyme N6-(lipoyl)lysine. Enzyme N6-(dihydrolipoyl)lysine + NAD+ <=> Enzyme N6-(lipoyl)lysine + NADH + H+ (R07618, EC 1.8.1.4). Catalysed by dihydrolipoyl dehydrogenase: PFLUO_LOCUS486.

Further reactions:
- alpha-D-Glucose <=> beta-D-Glucose (R01602, EC 5.1.3.3). Catalysed by aldose 1-epimerase: PFLUO_LOCUS1682 (300787211), PFLUO_LOCUS768 (300793873), PFLUO_LOCUS805 (300794285).
- beta-D-Glucose => beta-D-Glucose 6-phosphate. ATP + beta-D-Glucose <=> ADP + beta-D-Glucose 6-phosphate (R01600, EC 2.7.1.1). Catalysed by hexokinase: PFLUO_LOCUS2739, hxkB, glkA, PFLUO_LOCUS9241.
- alpha-D-Glucose 6-phosphate <=> beta-D-Glucose 6-phosphate (R02739, EC 5.3.1.9). Catalysed by glucose-6-phosphate isomerase: PFLUO_LOCUS3750.
- alpha-D-Glucose 6-phosphate <=> beta-D-Fructose 6-phosphate (R02740, EC 5.3.1.9). Catalysed by glucose-6-phosphate isomerase: PFLUO_LOCUS3750.
- Acetate => Acetyl-CoA. ATP + Acetate + CoA <=> AMP + Diphosphate + Acetyl-CoA (R00235, EC 6.2.1.1). Catalysed by acetyl-CoA synthetase: PFLUO_LOCUS9088 (300795438).
- 2-(alpha-Hydroxyethyl)thiamine diphosphate => Acetaldehyde. Acetaldehyde + Thiamin diphosphate <=> 2-(alpha-Hydroxyethyl)thiamine diphosphate (R00755, EC 4.1.1.1). Catalysed by pyruvate decarboxylase: PFLUO_LOCUS4623, PFLUO_LOCUS6804.
- Acetaldehyde <=> Acetate. Acetaldehyde + NAD+ + H2O <=> Acetate + NADH + H+ (R00710, EC 1.2.1.3). Catalysed by aldehyde dehydrogenase (NAD+): PFLUO_LOCUS134 (300786831), PFLUO_LOCUS1831 (300787377), PFLUO_LOCUS2202 (300787790), PFLUO_LOCUS3222 (300788923), PFLUO_LOCUS3696 (300789448), PFLUO_LOCUS6773 (300792866), PFLUO_LOCUS7325 (300793480), PFLUO_LOCUS7931 (300794153), PFLUO_LOCUS8245 (300794502), PFLUO_LOCUS9336 (300795714).
- Ethanol <=> Acetaldehyde. Ethanol + NADP+ <=> Acetaldehyde + NADPH + H+ (R00746, EC 1.1.1.2). Catalysed by alcohol dehydrogenase (NADP+): PFLUO_LOCUS1790 (300787331), PFLUO_LOCUS3489 (300789218), PFLUO_LOCUS453 (300790375), PFLUO_LOCUS5623 (300791589), PFLUO_LOCUS6143 (300792167), PFLUO_LOCUS7704 (300793901).
- Ethanol <=> Acetaldehyde. Ethanol + NAD+ <=> Acetaldehyde + NADH + H+ (R00754, EC 1.1.1.1). Catalysed by S-(hydroxymethyl)glutathione dehydrogenase / alcohol dehydrogenase: PFLUO_LOCUS7114 (300793246).
- D-Glucose 1-phosphate <=> alpha-D-Glucose 6-phosphate (R00959, EC 5.4.2.2). Catalysed by phosphoglucomutase: PFLUO_LOCUS484 (300790719), pgmA (300792888).

Modules complete in this genome:
- Glycolysis, core module involving three-carbon compounds (M00002)
- Gluconeogenesis, oxaloacetate => fructose-6P (M00003)
- Glycolysis (Embden-Meyerhof pathway), glucose => pyruvate (M00001)
- Pyruvate oxidation, pyruvate => acetyl-CoA (M00307)
